Glycerophospholipid metabolism in Larkinella terrae

Class: Membrane lipid metabolism. Proteins placed by automatic annotation (unreviewed entries).

Member: glycerol-3-phosphate dehydrogenase [NAD(P)(+)] (EC 1.1.1.94); glycerol-3-phosphate dehydrogenase (NAD(+)) (EC 1.1.1.8). Genes: gpsA (GJJ30_23500, A0A7K0ER44)
  sn-glycerol 3-phosphate + NAD(+) = dihydroxyacetone phosphate + NADH + H(+) [RHEA:11092]
  sn-glycerol 3-phosphate + NADP(+) = dihydroxyacetone phosphate + NADPH + H(+) [RHEA:11096]
